AGORA2 Enterococcus gallinarum ERR2221347: Purine catabolism
Organism: Enterococcus gallinarum ERR2221347
12 reactions and 11 genes.

1. 5aizc decarboxylase (5AIZCDC), EC 4.1.1.21
   5-amino-1-(5-phospho-D-ribosyl)imidazole-4-carboxylate + H+ => 5-amino-1-(5-phospho-D-ribosyl)imidazole + CO2  (cytosol)
   Genes: (ERR2221347.contigs.RAST.CDS.1200 and ERR2221347.contigs.RAST.CDS.1199) or ERR2221347.contigs.RAST.CDS.1199 or ERR2221347.contigs.RAST.CDS.1200
   MetaNetX MNXR81638

2. Adenosine Deaminase (ADA), EC 3.5.4.4
   Adenosine + H2O + H+ => Inosine + Ammonium  (cytosol)
   Genes: ERR2221347.contigs.RAST.CDS.2346 or ERR2221347.contigs.RAST.CDS.2924
   Rhea 24411; KEGG R01560; MetaNetX MNXR95432

3. Purine-Nucleoside Phosphorylase (Inosine) (PUNP5), EC 2.4.2.1, 2.4.2.15
   Inosine + phosphate <=> Hypoxanthine + alpha-D-Ribose 1-phosphate  (cytosol)
   Genes: ERR2221347.contigs.RAST.CDS.1944 or ERR2221347.contigs.RAST.CDS.1943
   Rhea 27649; KEGG R01863; MetaNetX MNXR103347

4. Purine-Nucleoside Phosphorylase (Deoxyinosine) (PUNP6), EC 2.4.2.1, 2.4.2.4
   Deoxyinosine + phosphate <=> 2-Deoxy-D-ribose 1-phosphate + Hypoxanthine  (cytosol)
   Genes: ERR2221347.contigs.RAST.CDS.1944 or ERR2221347.contigs.RAST.CDS.1943
   Rhea 27753; KEGG R02748; MetaNetX MNXR103348

5. Purine-Nucleoside Phosphorylase (Deoxyadenosine) (PUNP2), EC 2.4.2.1
   2-deoxyadenosine + phosphate <=> 2-Deoxy-D-ribose 1-phosphate + Adenine  (cytosol)
   Genes: ERR2221347.contigs.RAST.CDS.1943 or ERR2221347.contigs.RAST.CDS.1944
   Rhea 27745; KEGG R02557; MetaNetX MNXR103344

6. Purine-Nucleoside Phosphorylase (Deoxyguanosine) (PUNP4), EC 2.4.2.1, 2.4.2.4
   Deoxyguanosine + phosphate <=> 2-Deoxy-D-ribose 1-phosphate + Guanine  (cytosol)
   Genes: ERR2221347.contigs.RAST.CDS.1943 or ERR2221347.contigs.RAST.CDS.1944
   Rhea 27741; KEGG R01969; MetaNetX MNXR103346

7. Guanine Deaminase (GUAD), EC 3.5.4.3
   Guanine + H2O + H+ => Ammonium + Xanthine  (cytosol)
   Genes: ERR2221347.contigs.RAST.CDS.942
   Rhea 14668; KEGG R01676; MetaNetX MNXR100464

8. xanthine phosphoribosyltransferase (XPPT), EC 2.4.2.22, 2.4.2.8
   5-Phospho-alpha-D-ribose 1-diphosphate + Xanthine => Diphosphate + Xanthosine 5-phosphate  (cytosol)
   Genes: ERR2221347.contigs.RAST.CDS.427 or ERR2221347.contigs.RAST.CDS.1202
   KEGG R02142; MetaNetX MNXR105243

9. Purine-Nucleoside Phosphorylase (Guanosine) (PUNP3), EC 2.4.2.1, 2.4.2.15
   Guanosine + phosphate <=> Guanine + alpha-D-Ribose 1-phosphate  (cytosol)
   Genes: ERR2221347.contigs.RAST.CDS.1943 or ERR2221347.contigs.RAST.CDS.1944
   Rhea 13236; KEGG R02147; MetaNetX MNXR103345

10. adenosine hydrolase (ADNUC), EC 3.2.2.8
   Adenosine + H2O => Adenine + D-ribose  (cytosol)
   Genes: ERR2221347.contigs.RAST.CDS.973
   MetaNetX MNXR68287

11. ureidoglycolate dehydrogenase (URDGLYCD), EC 1.1.1.154
   NAD+ + (-)-Ureidoglycolate => H+ + NADH + Oxalureate  (cytosol)
   Genes: ERR2221347.contigs.RAST.CDS.867
   MetaNetX MNXR5296

12. (S)-urdglyc[c]:nad[c]P+ oxidoreductase (URDGLYCR), EC 1.1.1.154
   NADP+ + (-)-Ureidoglycolate <=> H+ + NADPH + Oxalureate  (cytosol)
   Genes: ERR2221347.contigs.RAST.CDS.867
   MetaNetX MNXR6856

Genes: ERR2221347.contigs.RAST.CDS.1200, ERR2221347.contigs.RAST.CDS.1199, ERR2221347.contigs.RAST.CDS.2346, ERR2221347.contigs.RAST.CDS.2924, ERR2221347.contigs.RAST.CDS.973, ERR2221347.contigs.RAST.CDS.942, ERR2221347.contigs.RAST.CDS.1943, ERR2221347.contigs.RAST.CDS.1944, ERR2221347.contigs.RAST.CDS.867, ERR2221347.contigs.RAST.CDS.427, ERR2221347.contigs.RAST.CDS.1202